Organism: Musa acuminata
Source: MapMan bin assignment (PLAZA 5.0)

Genes assigned to this bin (2):
- Ma04_g25360
- Ma01_g15460

MapMan bin: Protein modification > phosphorylation > CAMK protein kinase superfamily > protein kinase (GRIK)
Identifier: 18.4.5.9
Parent bin: Protein modification > phosphorylation > CAMK protein kinase superfamily
